# External stimuli response > carbon dioxide

Organism: Solanum lycopersicum
Source: MapMan bin assignment (PLAZA 5.0)

External stimuli response > carbon dioxide > sensing and signalling (8):
- LOC101248565 (serine/threonine-protein kinase 52)
- LOC101251143 (serine/threonine/tyrosine-protein kinase HT1-like)
- LOC101256600 (protein DETOXIFICATION 56-like)
- LOC101257779 (serine/threonine-protein kinase 52)
- LOC101263506 (serine/threonine/tyrosine-protein kinase HT1)
- LOC101268620 (serine/threonine-protein kinase SRK2E)
- LOC101268747 (serine/threonine-protein kinase 54-like)
- Solyc08g079730.2

Identifier: 26.2
Parent bin: External stimuli response
Child terms with annotated genes: External stimuli response > carbon dioxide > sensing and signalling (8)
